Organism: Lotus japonicus
Source: MapMan bin assignment (MapMan store resource 543)

Genes assigned to this bin (7):
lotjagi1g1v0797500, lotjagi3g1v0413100, lotjagi4g1v0323500, lotjagi5g1v0173700, lotjagi5g1v0193700, lotjagi5g1v0194000, lotjagi6g1v0224200_lc

MapMan bin: Multi-process regulation > G-protein-dependent signalling > heterotrimeric G-protein complex > component gamma
Identifier: 27.9.2.4
Parent bin: Multi-process regulation > G-protein-dependent signalling > heterotrimeric G-protein complex
